EMBL GEMs Bacillus halosaccharovorans DSM 25387: Carbohydrates and related molecules
Organism: Bacillus halosaccharovorans DSM 25387
16 reactions and 18 genes.
The model file names no subsystems; reactions are grouped by the subsystem or pathway that their identifiers have in BiGG, VMH, KEGG or MetaCyc, so a group may be only a fragment of its pathway.

1. Aldehyde dehydrogenase  propanal  NAD (ALDD3)
   H2O + NAD+ + Propanal → 2 H+ + NADH + Propionate (n-C3:0)  (cytosol)
   Genes: WP_078433838.1

2. Aldehyde dehydrogenase  aminoacetaldehyde  NAD (ALDD31_1)
   H2O + NAD+ + Aminoacetaldehyde → Glycine + H+ + NADH  (cytosol)
   Genes: WP_078433838.1

3. Aldehyde dehydrogenase  hexanal  NAD (ALDD6), EC 1.2.1.3, 1.2.1.36, 1.2.1.48
   H2O + NAD+ + Hexanal → 2 H+ + Hexanoate (n-C6:0) + NADH  (cytosol)
   Genes: WP_078433838.1

4. Arabinose reductase (ARABRr), EC 1.1.1.2, 1.1.1.21
   L-Arabinose + H+ + NADPH ⇌ NADP+ + L Arabinitol  (cytosol)
   Genes: WP_078433978.1 or WP_078434793.1

5. Beta glucosidase  cellobiose (BG_CELLB), EC 3.2.1.21, 3.2.1.74
   H2O + Cellobiose → 2 D-Glucose  (extracellular space)
   Genes: WP_078431402.1

6. Beta glucosidase  methyl alpha D glucoside (BG_MADG), EC 3.2.1.21
   H2O + Alpha Methyl D glucoside → D-Glucose + Methanol  (extracellular space)
   Genes: WP_078431402.1

7. Beta glucosidase (BG_MBDG), EC 3.2.1.21
   H2O + Beta Methylglucoside → D-Glucose + Methanol  (extracellular space)
   Genes: WP_078431402.1

8. FORAMD, EC 3.5.1.49
   H2O + Formamide → Formate + Ammonium  (cytosol)

9. Glucarate dehydratase (GLCRD_1), EC 4.2.1.40
   D-Glucarate → H2O + 5 Dehydro 4 deoxy D glucarate  (cytosol)
   Genes: WP_078433794.1

10. 5 dehydro 4 deoxyglucarate aldolase (GLCRAL_1), EC 4.1.2.20
   5 Dehydro 4 deoxy D glucarate → Pyruvate + 2 Hydroxy 3 oxopropanoate  (cytosol)

11. 2 hydroxy 3 oxopropionate reductase  NAD (HOXPRx), EC 1.1.1, 1.1.1.60
   (R)-Glycerate + NAD+ ⇌ H+ + NADH + 2 Hydroxy 3 oxopropanoate  (cytosol)
   Genes: WP_078434547.1

12. Gluconokinase (GNKr), EC 2.7.1.12
   ATP + D Gluconate → 6-Phospho-D-gluconate + ADP + H+  (cytosol)
   Genes: WP_078431140.1

13. Inositol catabolic reactions  lumped (INSCR)
   ATP + 2-Inosose → ADP + Dihydroxyacetone phosphate + 2 H+ + Malonate semialdehyde  (cytosol)
   Genes: WP_078434996.1 and WP_078434999.1 and WP_078435000.1 and WP_078435001.1 and WP_078435369.1

14. Alpha N arabinofuranosidase (LAAF)
   3 H2O + Alpha L Arabinan → 3 L-Arabinose  (extracellular space)
   Genes: WP_078434711.1 or WP_078434743.1

15. Salicin 6 phosphate glucohydrolase (S6PG), EC 3.2.1.86
   H2O + Salicin 6-phosphate → D-Glucose 6-phosphate + 2 Hydroxymethyl phenol  (cytosol)
   Genes: WP_078435104.1

16. Succinate dehydrogenase (SUCD5_BS)
   FADH2 [cytosol] + 2 H+ [extracellular space] + Menaquinone 7 [cytosol] → FAD [cytosol] + 2 H+ [cytosol] + Menaquinol 7 [cytosol]
   Genes: WP_026561706.1 and WP_026561708.1 and WP_078432493.1